Nucleotides in Pseudoruegeria marinistellae SF 16
Subsystem of EMBL GEMs Pseudoruegeria marinistellae SF 16, a genome-scale metabolic model of Pseudoruegeria marinistellae SF 16. It holds 4 reactions and 2 genes.
The model file names no subsystems; reactions are grouped by the subsystem or pathway that their identifiers have in BiGG, VMH, KEGG or MetaCyc, so a group may be only a fragment of its pathway.

1. Adenylate kinase (d form) (ADKd)
   DAMP + DATP <-> 2 DADP  (cytosol)
   Genes: WP_068113627.1

2. Adenylate kinase (CPK1)
   CMP + CTP <-> 2 CDP  (cytosol)
   Genes: WP_068113627.1

3. Adenylate kinase (CYTK2_1)
   CTP + DCMP <-> CDP + DCDP  (cytosol)
   Genes: WP_068113627.1

4. Sulfate adenylyltransferase (SADT), EC 2.7.7.4
   ATP + H+ + Sulfate -> Adenosine 5'-phosphosulfate + Diphosphate  (cytosol)
   Genes: WP_068114529.1